# Phytohormone action > signalling peptides > NCRP (non-cysteine-rich-peptide) category > IDL-peptide activity

Organism: Oryza sativa ssp. japonica
Source: MapMan bin assignment (PLAZA 5.0)

Phytohormone action > signalling peptides > NCRP (non-cysteine-rich-peptide) category > IDL-peptide activity > IDA/IDL-precursor polypeptide (2):
Os04g0418100, Os04g0686100

Phytohormone action > signalling peptides > NCRP (non-cysteine-rich-peptide) category > IDL-peptide activity > IDA/IDL-peptide receptor (HAESA) (3):
- LOC4346740 (receptor-like protein kinase HSL1)
- LOC4326367 (receptor-like protein kinase HSL1)
- LOC4345424 (receptor-like protein kinase HSL1)

Identifier: 11.10.1.5
Parent bin: Phytohormone action > signalling peptides > NCRP (non-cysteine-rich-peptide) category
Child terms with annotated genes: Phytohormone action > signalling peptides > NCRP (non-cysteine-rich-peptide) category > IDL-peptide activity > IDA/IDL-precursor polypeptide (2); Phytohormone action > signalling peptides > NCRP (non-cysteine-rich-peptide) category > IDL-peptide activity > IDA/IDL-peptide receptor (HAESA) (3)
